Glycolysis in Mangrovivirga cuniculi

Class: Carbohydrate degradation. Proteins placed by automatic annotation (unreviewed entries).

Sub-pathway: D-glyceraldehyde 3-phosphate and glycerone phosphate from D-glucose
Step 2 of 4: glucose-6-phosphate isomerase (EC 5.3.1.9). Genes: pgi (DCC35_00625, A0A4D7JF62)
  alpha-D-glucose 6-phosphate = beta-D-fructose 6-phosphate [RHEA:11816]
Step 3 of 4: 6-phosphofructokinase (EC 2.7.1.11). Genes: pfkA (DCC35_08580, A0A4D7JPS0)
  beta-D-fructose 6-phosphate + ATP = beta-D-fructose 1,6-bisphosphate + ADP + H(+) [RHEA:16109]
Step 4 of 4: fructose-bisphosphate aldolase (EC 4.1.2.13). Genes: DCC35_09615 (A0A4D7JQB7)
  beta-D-fructose 1,6-bisphosphate = D-glyceraldehyde 3-phosphate + dihydroxyacetone phosphate [RHEA:14729]

Sub-pathway: D-glyceraldehyde 3-phosphate from glycerone phosphate
Step 1 of 1: triose-phosphate isomerase (EC 5.3.1.1). Genes: tpiA (DCC35_02510, A0A4D7JYG3)
  D-glyceraldehyde 3-phosphate = dihydroxyacetone phosphate [RHEA:18585]

Sub-pathway: pyruvate from D-glyceraldehyde 3-phosphate
Step 2 of 5: phosphoglycerate kinase (EC 2.7.2.3). Genes: pgk (DCC35_16845, A0A4D7JVT7)
  (2R)-3-phosphoglycerate + ATP = (2R)-3-phospho-glyceroyl phosphate + ADP [RHEA:14801]
Step 3 of 5: phosphoglycerate mutase (2,3-diphosphoglycerate-dependent) (EC 5.4.2.11); phosphoglycerate mutase (2,3-diphosphoglycerate-independent) (EC 5.4.2.12). Genes: gpmI (DCC35_01010, A0A4D7JAF1)
  (2R)-2-phosphoglycerate = (2R)-3-phosphoglycerate [RHEA:15901]
Step 4 of 5: phosphopyruvate hydratase (EC 4.2.1.11). Genes: eno (DCC35_04475, A0A4D7JH85)
  (2R)-2-phosphoglycerate = phosphoenolpyruvate + H2O [RHEA:10164]
Step 5 of 5: pyruvate kinase (EC 2.7.1.40). Genes: pyk (DCC35_08545, A0A4D7JS45)
  pyruvate + ATP = phosphoenolpyruvate + ADP + H(+) [RHEA:18157]
